LOC104244262 targets
Nicotiana sylvestris, PlantRegMap

Genes with the motif in their promoter (418):
LOC104209986, LOC104210209, LOC104210427, LOC104210468, LOC104210503, LOC104210541, LOC104210706, LOC104210715, LOC104210804, LOC104211129, LOC104211170, LOC104211188, LOC104211278, LOC104211331, LOC104211692, LOC104211725, LOC104211752, LOC104212168, LOC104212343, LOC104212400, LOC104212612, LOC104212617, LOC104212782, LOC104212984, LOC104213028,
LOC104213371, LOC104213391, LOC104213398, LOC104213423, LOC104213445, LOC104213506, LOC104213507, LOC104214409, LOC104214439, LOC104214639, LOC104214699, LOC104214845, LOC104214863, LOC104214867, LOC104215131, LOC104215136, LOC104215322, LOC104215499, LOC104215515, LOC104215707, LOC104215794, LOC104215879, LOC104215977, LOC104215980, LOC104216045,
LOC104216098, LOC104216135, LOC104216201, LOC104216298, LOC104216304, LOC104216482, LOC104216721, LOC104216867, LOC104216935, LOC104217241, LOC104217416, LOC104217485, LOC104217634, LOC104217661, LOC104217798, LOC104217900, LOC104218024, LOC104218107, LOC104218268, LOC104218315, LOC104218433, LOC104218536, LOC104218670, LOC104218893, LOC104218921,
LOC104219073, LOC104219097, LOC104219099, LOC104219208, LOC104219301, LOC104219396, LOC104219490, LOC104219496, LOC104219539, LOC104219792, LOC104219875, LOC104220044, LOC104220116, LOC104220152, LOC104220281, LOC104220296, LOC104220297, LOC104220401, LOC104220641, LOC104220725, LOC104220730, LOC104220808, LOC104220963, LOC104220988, LOC104221037,
LOC104221061, LOC104221343, LOC104221422, LOC104221517, LOC104221519, LOC104221565, LOC104221677, LOC104221695, LOC104221706, LOC104221784, LOC104221785, LOC104221804, LOC104222011, LOC104222190, LOC104222191, LOC104222332, LOC104222450, LOC104222597, LOC104222627, LOC104222688, LOC104222727, LOC104222799, LOC104222968, LOC104222996, LOC104223080,
LOC104223097, LOC104223098, LOC104223254, LOC104223287, LOC104223566, LOC104224027, LOC104224090, LOC104224563, LOC104224626, LOC104224681, LOC104224709, LOC104224755, LOC104224824, LOC104225080, LOC104225268, LOC104225324, LOC104225381, LOC104225401, LOC104225481, LOC104225560, LOC104225574, LOC104225783, LOC104225786, LOC104225931, LOC104226083,
LOC104226088, LOC104226150, LOC104226213, LOC104226225, LOC104226242, LOC104226341, LOC104226347, LOC104226353, LOC104226521, LOC104226527, LOC104226541, LOC104226710, LOC104226819, LOC104226858, LOC104226865, LOC104226867, LOC104226980, LOC104227068, LOC104227115, LOC104227234, LOC104227306, LOC104227457, LOC104227464, LOC104227592, LOC104227707,
LOC104227743, LOC104227840, LOC104228259, LOC104228324, LOC104228361, LOC104228437, LOC104228447, LOC104228565, LOC104228627, LOC104228641, LOC104229035, LOC104229141, LOC104229160, LOC104229268, LOC104229271, LOC104229418, LOC104229526, LOC104229797, LOC104229818, LOC104229863, LOC104229870, LOC104230040, LOC104230090, LOC104230123, LOC104230165,
LOC104230249, LOC104230409, LOC104230952, LOC104230953, LOC104230994, LOC104231313, LOC104231339, LOC104231549, LOC104231699, LOC104231709, LOC104231772, LOC104232012, LOC104232052, LOC104232081, LOC104232158, LOC104232164, LOC104232168, LOC104232319, LOC104232445, LOC104232644, LOC104232819, LOC104233024, LOC104233032, LOC104233135, LOC104233170,
LOC104233245, LOC104233260, LOC104233332, LOC104233459, LOC104233463, LOC104233465, LOC104233468, LOC104233509, LOC104233554, LOC104233556, LOC104233670, LOC104233816, LOC104233862, LOC104233868, LOC104234142, LOC104234161, LOC104234414, LOC104234429, LOC104234560, LOC104234735, LOC104234795, LOC104234813, LOC104234939, LOC104235018, LOC104235067,
LOC104235134, LOC104235220, LOC104235389, LOC104235779, LOC104235819, LOC104235849, LOC104235855, LOC104235862, LOC104235947, LOC104236214, LOC104236252, LOC104236356, LOC104236405, LOC104236478, LOC104236508, LOC104236708, LOC104236823, LOC104236879, LOC104236912, LOC104237081, LOC104237119, LOC104237120, LOC104237121, LOC104237127, LOC104237159,
LOC104237457, LOC104237589, LOC104237675, LOC104237922, LOC104237990, LOC104238031, LOC104238057, LOC104238331, LOC104238373, LOC104238439, LOC104238542, LOC104238544, LOC104238588, LOC104238659, LOC104238666, LOC104238800, LOC104239006, LOC104239360, LOC104239368, LOC104239403, LOC104239413, LOC104239579, LOC104239657, LOC104239663, LOC104239759,
LOC104239793, LOC104240103, LOC104240121, LOC104240137, LOC104240212, LOC104240520, LOC104240541, LOC104240637, LOC104240661, LOC104240793, LOC104240797, LOC104240827, LOC104240838, LOC104241024, LOC104241240, LOC104241333, LOC104241392, LOC104241540, LOC104241602, LOC104241703, LOC104241747, LOC104241800, LOC104241838, LOC104241839, LOC104241963,
LOC104242082, LOC104242090, LOC104242307, LOC104242419, LOC104242484, LOC104242579, LOC104242613, LOC104242627, LOC104242703, LOC104242850, LOC104242858, LOC104242924, LOC104242967, LOC104243037, LOC104243250, LOC104243297, LOC104243445, LOC104243480, LOC104243545, LOC104243689, LOC104243714, LOC104243747, LOC104243809, LOC104243814, LOC104243858,
LOC104243870, LOC104243957, LOC104243993, LOC104244005, LOC104244143, LOC104244221, LOC104244242, LOC104244261, LOC104244337, LOC104244375, LOC104244458, LOC104244465, LOC104244677, LOC104244724, LOC104244819, LOC104245000, LOC104245157, LOC104245500, LOC104245600, LOC104245638, LOC104245680, LOC104245693, LOC104245907, LOC104245915, LOC104245992,
LOC104246005, LOC104246195, LOC104246370, LOC104246421, LOC104246580, LOC104246684, LOC104246686, LOC104246710, LOC104246785, LOC104246929, LOC104246993, LOC104247124, LOC104247125, LOC104247484, LOC104247631, LOC104247650, LOC104247777, LOC104247963, LOC104247975, LOC104248065, LOC104248302, LOC104248573, LOC104248595, LOC104248628, LOC104248658,
LOC104248712, LOC104249027, LOC104249080, LOC104249123, LOC104249134, LOC104249239, LOC104249286, LOC104249346, LOC104249655, LOC104250087, LOC104250107, LOC104250109, LOC104250135, LOC104250162, TRNAA-AGC, TRNAE-UUC, TRNAI-AAU, TRNAW-CCA
